Histidine metabolism in Methylohalobius crimeensis 10Ki
Subsystem of EMBL GEMs Methylohalobius crimeensis 10Ki, a genome-scale metabolic model of Methylohalobius crimeensis 10Ki. It holds 10 reactions and 12 genes.
The model file names no subsystems; reactions are grouped by the subsystem or pathway that their identifiers have in BiGG, VMH, KEGG or MetaCyc, so a group may be only a fragment of its pathway.

- ATP + Alpha-D-Ribose 5-phosphate <=> AMP + H+ + 5-Phospho-alpha-D-ribose 1-diphosphate in the cytosol. Phosphoribosylpyrophosphate synthetase (EC 2.7.6.1), encoded by WP_022947750.1 or WP_026596222.1.
- ATP + 5-Phospho-alpha-D-ribose 1-diphosphate => Diphosphate + 1-(5-Phosphoribosyl)-ATP in the cytosol. ATP phosphoribosyltransferase (EC 2.4.2.17), encoded by WP_022947720.1.
- H2O + 1-(5-Phosphoribosyl)-ATP => H+ + Diphosphate + 1-(5-Phosphoribosyl)-AMP in the cytosol. Phosphoribosyl-ATP pyrophosphatase (EC 3.6.1.31), encoded by WP_022948102.1.
- H2O + 1-(5-Phosphoribosyl)-AMP => 1-(5-Phosphoribosyl)-5-[(5-phosphoribosylamino)methylideneamino]imidazole-4-carboxamide in the cytosol. Phosphoribosyl-AMP cyclohydrolase (EC 3.5.4.19), encoded by WP_022948101.1.
- 1-(5-Phosphoribosyl)-5-[(5-phosphoribosylamino)methylideneamino]imidazole-4-carboxamide <=> 5-[(5-phospho-1-deoxyribulos-1-ylamino)methylideneamino]-1-(5-phosphoribosyl)imidazole-4-carboxamide in the cytosol. 1-(5-phosphoribosyl)-5-[(5-phosphoribosylamino)methylideneamino)imidazole-4-carboxamide isomerase (EC 5.3.1.16), encoded by WP_022948099.1 or WP_084684949.1.
- L-Glutamine + 5-[(5-phospho-1-deoxyribulos-1-ylamino)methylideneamino]-1-(5-phosphoribosyl)imidazole-4-carboxamide => 5-Amino-1-(5-Phospho-D-ribosyl)imidazole-4-carboxamide + D-erythro-1-(Imidazol-4-yl)glycerol 3-phosphate + L-Glutamate + H+ in the cytosol. Imidazole-glycerol-3-phosphate synthase (EC 4.1.3.-), encoded by WP_022948098.1 and WP_022948100.1.
- D-erythro-1-(Imidazol-4-yl)glycerol 3-phosphate => H2O + 3-(Imidazol-4-yl)-2-oxopropyl phosphate in the cytosol. Imidazoleglycerol-phosphate dehydratase (EC 4.2.1.19), encoded by WP_022948097.1.
- L-Glutamate + 3-(Imidazol-4-yl)-2-oxopropyl phosphate => 2-Oxoglutarate + L-Histidinol phosphate in the cytosol. Histidinol-phosphate transaminase (EC 2.6.1.9), encoded by WP_022947718.1.
- H2O + L-Histidinol phosphate => L-Histidinol + Phosphate in the cytosol. Histidinol-phosphatase (EC 3.1.3.15), no gene assigned.
- H2O + L-Histidinol + 2 NAD+ => 3 H+ + L-Histidine + 2 NADH in the cytosol. Histidinol dehydrogenase (EC 1.1.1.23), encoded by WP_022947719.1.

Genes: WP_022947720.1, WP_022947719.1, WP_022947718.1, WP_022948098.1, WP_022948100.1, WP_022948097.1, WP_022948101.1, WP_022948102.1, WP_022948099.1, WP_084684949.1, WP_022947750.1, WP_026596222.1